One subsystem of Path2Models BMID000000141419, a genome-scale metabolic model of Plasmodium yoelii yoelii 17XNL: 7 reactions and 6 genes.
The model assigns no subsystems; reactions are grouped by the KEGG pathway of their KEGG reaction, so a group may be only a fragment of its pathway. Arrows are two-way because the pipeline did not curate directions.

1. R07764, EC 4.2.1.134
   H2O + (2E)-Octadecenoyl-[acp] <=> 3-Hydroxyoctadecanoyl-[acp]  (intracellular)
   Genes: PY01586

2. R07763, EC 1.1.1.100
   H(+) + 3-Oxostearoyl-[acp] + NADPH <=> 3-Hydroxyoctadecanoyl-[acp] + NADP(+)  (intracellular)
   Genes: PY02416

3. R07759, EC 1.1.1.-, 1.1.1.211, 1.1.1.330
   H(+) + 3-oxooctadecanoyl-CoA(4-) + NADPH <=> 3-hydroxyoctadecanoyl-CoA(4-) + NADP(+)  (intracellular)
   Genes: PY02416

4. R07762, EC 2.3.1.179, 2.3.1.199, 2.3.1.41
   CO(2) + 3-Oxostearoyl-[acp] + holo-[acyl-carrier protein] <=> carboxyacetyl-[acyl-carrier protein] + palmitoyl-[acyl-carrier protein]  (intracellular)
   Genes: PY04452

5. Acyl-[acyl-carrier-protein],hydrogen-donor:oxygen oxidoreductase, EC 1.14.19.2
   Oleoyl-[acyl-carrier protein] + 2 H2O + an oxidized electron acceptor <=> Octadecanoyl-[acyl-carrier protein] + AH2 + dioxygen  (intracellular)
   Genes: PY04895

6. steroyl-CoA,hydrogen-donor:oxygen oxidoreductase, EC 1.14.19.1
   2 H(+) + 2 ferrocytochrome b5 + stearoyl-CoA(4-) + dioxygen <=> 2 ferricytochrome b5 + 2 H2O + oleoyl-CoA(4-)  (intracellular)
   Genes: PY04895

7. Palmitoyl-CoA hydrolase, EC 3.1.2.2, 3.1.2.22
   H2O + palmitoyl-CoA <=> H(+) + palmitate + CoA  (intracellular)
   Genes: PY00791 or PY01239

Subsystem: Biosynthesis of unsaturated fatty acids